# Il7
Organism: Rattus norvegicus
Protein name: Interleukin-7

Receptors in cell-cell communication lists:
- Il2rg: listed by ConnectomeDB2025; inferred from the human pair; PMID 11858939, 7522165, 8128231, 8266077
- Il7r: listed by ConnectomeDB2025; inferred from the human pair; PMID 11858939, 7522165